Naphthalene degradation - Alicyclobacillus acidocaldarius subsp. acidocaldarius DSM 446
KEGG pathway aac00626
Organism: Alicyclobacillus acidocaldarius subsp. acidocaldarius DSM 446 (Prokaryotes > Bacteria > Bacilli > Alicyclobacillus)
The steps and any description are KEGG's general ones. This genome's genes are matched to them by orthology.
Class: Metabolism > Xenobiotics biodegradation and metabolism

[Reactions]
- 1-Hydroxymethylnaphthalene => 1-Naphthaldehyde. 1-Hydroxymethylnaphthalene + NAD+ <=> 1-Naphthaldehyde + NADH + H+ (R06917, EC 1.1.1.1). Catalysed by alcohol dehydrogenase, propanol-preferring: Aaci_0919, Aaci_2394.
- (2-Naphthyl)methanol => 2-Naphthaldehyde. (2-Naphthyl)methanol + NAD+ <=> 2-Naphthaldehyde + NADH + H+ (R06927, EC 1.1.1.1). Catalysed by alcohol dehydrogenase, propanol-preferring: Aaci_0919, Aaci_2394.
